# EGFR tyrosine kinase inhibitor resistance - Phocoena phocoena (harbor porpoise)
KEGG pathway pphc01521
Organism: Phocoena phocoena (harbor porpoise) (Eukaryotes > Animals > Mammals > Artiodactyla)
The steps and any description are KEGG's general ones. This genome's genes are matched to them by orthology.
Only part of this genome's gene assignments is listed here.
Class: Human Diseases > Drug resistance: antineoplastic

[Interactions and regulation (reference wiring, genes placed by orthology)]
EGF activates EGFR, the complex of ERBB2 + EGFR and the complex of EGFR + ERBB3.
The complex of ERBB2 + EGFR activates JAK1/JAK2, SRC, GAB1, PLCG1/PLCG2 and SHC1 group (SHC1, SHC2, SHC3, SHC4).
SRC activates STAT3 by phosphorylation.
JAK1/JAK2 activates STAT3 by phosphorylation.
STAT3 binds STAT3.
GAB1 activates PIK3CB group (PIK3CB, PIK3CA, PIK3CD, PIK3R1, PIK3R2, PIK3R3).
PIK3CB group activates Phosphatidylinositol-3,4,5-trisphosphate.
Phosphatidylinositol-3,4,5-trisphosphate activates AKT1/AKT3/AKT2.
AKT1/AKT3/AKT2 activates MTOR by phosphorylation.
AKT1/AKT3/AKT2 inhibits BAD, GSK3B and FOXO3 by phosphorylation.
FOXO3 induces expression of BCL2L11.
MTOR activates RPS6KB2/RPS6KB1 by phosphorylation.
MTOR inhibits EIF4EBP1 by phosphorylation.
EIF4EBP1 inhibits EIF4E1B group (EIF4E1B, EIF4E, EIF4E2, 136137709 [EIF4E]).
SHC1 group activates GRB2.
GRB2 activates SOS2/SOS1.
SOS2/SOS1 activates HRAS/KRAS/NRAS.
HRAS/KRAS/NRAS activates BRAF/RAF1/ARAF.
BRAF/RAF1/ARAF activates MAP2K1/MAP2K2 by phosphorylation.
MAP2K1/MAP2K2 activates MAPK1/MAPK3 by phosphorylation.
MAPK1/MAPK3 inhibits BCL2L11 by phosphorylation.
BCL2L11 activates BAX.
BCL2L11 inhibits BCL2L1 and BCL2.
BCL2L1 inhibits BAX.
BCL2 inhibits BAX.
PLCG1/PLCG2 activates Diacylglycerol.
Diacylglycerol activates PRKCA/PRKCB/PRKCG.
PRKCA/PRKCB/PRKCG indirectly activates BRAF/RAF1/ARAF.
EGFR activates JAK1/JAK2, SRC, GAB1, PLCG1/PLCG2 and SHC1 group.
The complex of EGFR + ERBB3 activates JAK1/JAK2, SRC, GAB1, PLCG1/PLCG2 and SHC1 group.
TGFA activates EGFR, the complex of ERBB2 + EGFR and the complex of EGFR + ERBB3.
Gefitinib (JP19/USAN/INN) inhibits EGFR (this link is lost in the disease state).
Erlotinib (INN) inhibits EGFR (this link is lost in the disease state).
NRG1/NRG2 activates the complex of EGFR + ERBB3 and the complex of ERBB3 + ERBB2.
The complex of ERBB3 + ERBB2 activates JAK1/JAK2, SRC, GAB1, PLCG1/PLCG2 and SHC1 group.
PTEN inhibits Phosphatidylinositol-3,4,5-trisphosphate (this link is lost in the disease state).
HGF activates the complex of MET + ERBB3 and MET.
MET activates ERBB3 by phosphorylation.
MET activates JAK1/JAK2, SRC, GAB1, PLCG1/PLCG2 and SHC1 group.
The complex of MET + ERBB3 activates JAK1/JAK2, SRC, GAB1, PLCG1/PLCG2 and SHC1 group.
IGF1 activates IGF1R.
IGF1R activates JAK1/JAK2, SRC, GAB1, PLCG1/PLCG2 and SHC1 group.
VEGFA activates KDR.
KDR activates JAK1/JAK2, SRC, GAB1, PLCG1/PLCG2 and SHC1 group.
PDGFA group (PDGFA, PDGFB, PDGFC, PDGFD) activates PDGFRA/PDGFRB.
PDGFRA/PDGFRB activates JAK1/JAK2, SRC, GAB1, PLCG1/PLCG2 and SHC1 group.
NF1 inhibits HRAS/KRAS/NRAS (this link is lost in the disease state).
FGF2 activates FGFR2/FGFR3.
FGFR2/FGFR3 activates JAK1/JAK2, SRC, GAB1, PLCG1/PLCG2 and SHC1 group.
GAS6 activates AXL.
AXL activates JAK1/JAK2, SRC, GAB1, PLCG1/PLCG2 and SHC1 group.
IL6 activates IL6R.
IL6R activates JAK1/JAK2, SRC, GAB1, PLCG1/PLCG2 and SHC1 group.

[Genes]
PIK3CB (136121894): phosphatidylinositol-4,5-bisphosphate 3-kinase catalytic subunit alpha/beta/delta [K00922; EC 2.7.1.153]
PIK3CA (136122218): phosphatidylinositol-4,5-bisphosphate 3-kinase catalytic subunit alpha/beta/delta [K00922; EC 2.7.1.153]
PIK3CD (136137001): phosphatidylinositol-4,5-bisphosphate 3-kinase catalytic subunit alpha/beta/delta [K00922; EC 2.7.1.153]
PTEN (136136682): phosphatidylinositol-3,4,5-trisphosphate 3-phosphatase and dual-specificity protein phosphatase PTEN [K01110; EC 3.1.3.16, 3.1.3.48, 3.1.3.67]
PLCG1 (136135729): phosphatidylinositol phospholipase C, gamma-1 [K01116; EC 3.1.4.11]
BAD (136126550): Bcl-2-antagonist of cell death [K02158]
BAX (136140446): apoptosis regulator BAX [K02159]
BCL2 (136132770): apoptosis regulator Bcl-2 [K02161]
PIK3R1 (136120986): phosphoinositide-3-kinase regulatory subunit alpha/beta/delta [K02649]
PIK3R2 (136121133): phosphoinositide-3-kinase regulatory subunit alpha/beta/delta [K02649]
PIK3R3 (136139988): phosphoinositide-3-kinase regulatory subunit alpha/beta/delta [K02649]
PRKCA (136138678): classical protein kinase C alpha type [K02677; EC 2.7.11.13]
HRAS (136127647): GTPase HRas [K02833]
GSK3B (136122492): glycogen synthase kinase 3 beta [K03083; EC 2.7.11.26]
SOS2 (136118126): son of sevenless [K03099]
SOS1 (136133713): son of sevenless [K03099]
EIF4E1B (136120327): translation initiation factor 4E [K03259]
EIF4E (136123781): translation initiation factor 4E [K03259]
EIF4E2 (136126142): translation initiation factor 4E [K03259]
136137709: translation initiation factor 4E [K03259]
EGF (136123312): (RefSeq) pro-epidermal growth factor isoform X1 [K04357]
PDGFA (136134750): (RefSeq) platelet-derived growth factor subunit A isoform X1 [K04359]
EGFR (136127833): epidermal growth factor receptor [K04361; EC 2.7.10.1]
PDGFRA (136123568): platelet-derived growth factor receptor alpha [K04363; EC 2.7.10.1]
GRB2 (136138086): growth factor receptor-bound protein 2 [K04364]
BRAF (136128398): B-Raf proto-oncogene serine/threonine-protein kinase [K04365; EC 2.7.11.1]
RAF1 (136129277): RAF proto-oncogene serine/threonine-protein kinase [K04366; EC 2.7.11.1]
MAP2K1 (136118026): mitogen-activated protein kinase kinase 1 [K04368; EC 2.7.12.2]
MAP2K2 (136120576): mitogen-activated protein kinase kinase 2 [K04369; EC 2.7.12.2]
MAPK1 (136133325): mitogen-activated protein kinase 1/3 [K04371; EC 2.7.11.24]
MAPK3 (136134400): mitogen-activated protein kinase 1/3 [K04371; EC 2.7.11.24]
JAK2 (136124424): Janus kinase 2 [K04447; EC 2.7.10.2]
AKT1 (136118632): RAC serine/threonine-protein kinase [K04456; EC 2.7.11.1]
AKT3 (136136354): RAC serine/threonine-protein kinase [K04456; EC 2.7.11.1]
AKT2 (136141045): RAC serine/threonine-protein kinase [K04456; EC 2.7.11.1]
BCL2L1 (136134391): Bcl-2-like 1 (apoptosis regulator Bcl-X) [K04570]
RPS6KB2 (136126301): ribosomal protein S6 kinase beta [K04688; EC 2.7.11.1]
RPS6KB1 (136138902): ribosomal protein S6 kinase beta [K04688; EC 2.7.11.1]
STAT3 (136139003): signal transducer and activator of transcription 3 [K04692]
IL6R (136137436): (RefSeq) interleukin-6 receptor subunit alpha [K05055]
ERBB2 (136138002): receptor tyrosine-protein kinase erbB-2 [K05083; EC 2.7.10.1]
ERBB3 (136130929): receptor tyrosine-protein kinase erbB-3 [K05084; EC 2.7.10.1]
IGF1R (136118169): insulin-like growth factor 1 receptor [K05087; EC 2.7.10.1]
PDGFRB (136119986): platelet-derived growth factor receptor beta [K05089; EC 2.7.10.1]
FGFR2 (136136363): fibroblast growth factor receptor 2 [K05093; EC 2.7.10.1]
FGFR3 (136123917): fibroblast growth factor receptor 3 [K05094; EC 2.7.10.1]
KDR (136123466): kinase insert domain protein receptor [K05098; EC 2.7.10.1]
MET (136128057): proto-oncogene tyrosine-protein kinase Met [K05099; EC 2.7.10.1]
AXL (136140367): AXL receptor tyrosine kinase [K05115; EC 2.7.10.1]
IL6 (136128097): (RefSeq) interleukin-6 isoform X1 [K05405]
VEGFA (136128819): (RefSeq) vascular endothelial growth factor A, long form isoform X1 [K05448]
PDGFC (136123836): (RefSeq) platelet-derived growth factor C [K05450]
PDGFD (136127346): (RefSeq) platelet-derived growth factor D isoform X1 [K05450]
NRG1 (136141705): (RefSeq) pro-neuregulin-1, membrane-bound isoform isoform X1 [K05455]
NRG2 (136120708): (RefSeq) pro-neuregulin-2, membrane-bound isoform isoform X1 [K05456]
IGF1 (136130428): (RefSeq) insulin-like growth factor I isoform X1 [K05459]
HGF (136128547): (RefSeq) hepatocyte growth factor isoform X1 [K05460]
GAS6 (136137626): (RefSeq) growth arrest-specific protein 6 [K05464]
SRC (136134900): tyrosine-protein kinase Src [K05704; EC 2.7.10.2]
PLCG2 (136140438): phosphatidylinositol phospholipase C, gamma-2 [K05859; EC 3.1.4.11]
SHC1 (136138630): SHC-transforming protein 1 [K06279]
MTOR (136123072): serine/threonine-protein kinase mTOR [K07203; EC 2.7.11.1]
EIF4EBP1 (136141818): eukaryotic translation initiation factor 4E binding protein 1 [K07205]
KRAS (136130334): GTPase KRas [K07827]
NRAS (136125894): GTPase NRas [K07828]
NF1 (136138572): neurofibromin 1 [K08052]
TGFA (136133771): (RefSeq) protransforming growth factor alpha isoform X1 [K08774]
ARAF (136142657): A-Raf proto-oncogene serine/threonine-protein kinase [K08845; EC 2.7.11.1]
FOXO3 (136131793): forkhead box protein O3 [K09408]
GAB1 (136123443): GRB2-associated-binding protein 1 [K09593]
JAK1 (136123211): Janus kinase 1 [K11217; EC 2.7.10.2]
BCL2L11 (136133730): Bcl-2-like protein 11 [K16341]
PDGFB (136130582): (RefSeq) platelet-derived growth factor subunit B isoform X1 [K17386]
SHC2 (136120644): SHC-transforming protein 2 [K17447]
SHC3 (136124410): SHC-transforming protein 3 [K17448]
SHC4 (136118142): SHC-transforming protein 4 [K17449]
FGF2 (136123082): (RefSeq) fibroblast growth factor 2 [K18497]
PRKCB (136134693): classical protein kinase C beta type [K19662; EC 2.7.11.13]
PRKCG (136141461): classical protein kinase C gamma type [K19663; EC 2.7.11.13]
